Isopentenyl diphosphate biosynthesis via DXP pathway in Enterococcus rivorum

Class: Isoprenoid biosynthesis. Proteins placed by automatic annotation (unreviewed entries).

Sub-pathway: isopentenyl diphosphate from 1-deoxy-D-xylulose 5-phosphate
Step 1 of 6: 1-deoxy-D-xylulose-5-phosphate reductoisomerase (EC 1.1.1.267). Genes: dxr (BCR26_11235, A0A1E5KYM3)
  2-C-methyl-D-erythritol 4-phosphate + NADP(+) = 1-deoxy-D-xylulose 5-phosphate + NADPH + H(+) [RHEA:13717]
Step 2 of 6: 2-C-methyl-D-erythritol 4-phosphate cytidylyltransferase (EC 2.7.7.60). Genes: ispD (BCR26_16630, A0A1E5KU71)
  2-C-methyl-D-erythritol 4-phosphate + CTP + H(+) = 4-CDP-2-C-methyl-D-erythritol + diphosphate [RHEA:13429]
Step 3 of 6: 4-(cytidine 5'-diphospho)-2-C-methyl-D-erythritol kinase (EC 2.7.1.148). Genes: ispE (BCR26_04045, A0A1E5KU57)
  4-CDP-2-C-methyl-D-erythritol + ATP = 4-CDP-2-C-methyl-D-erythritol 2-phosphate + ADP + H(+) [RHEA:18437]
Step 4 of 6: 2-C-methyl-D-erythritol 2,4-cyclodiphosphate synthase (EC 4.6.1.12). Genes: ispF (BCR26_16635, A0A1E5KU37)
  4-CDP-2-C-methyl-D-erythritol 2-phosphate = 2-C-methyl-D-erythritol 2,4-cyclic diphosphate + CMP [RHEA:23864]
Step 5 of 6: (E)-4-hydroxy-3-methylbut-2-enyl-diphosphate synthase (flavodoxin) (EC 1.17.7.3). Genes: ispG (BCR26_03080, A0A1E5KX45)
  (2E)-4-hydroxy-3-methylbut-2-enyl diphosphate + oxidized [flavodoxin] + H2O + 2 H(+) = 2-C-methyl-D-erythritol 2,4-cyclic diphosphate + reduced [flavodoxin] [RHEA:43604]
Step 6 of 6: 4-hydroxy-3-methylbut-2-enyl diphosphate reductase (EC 1.17.7.4). Genes: ispH (BCR26_14960, A0A1E5KWL2)
  isopentenyl diphosphate + 2 oxidized [2Fe-2S]-[ferredoxin] + H2O = (2E)-4-hydroxy-3-methylbut-2-enyl diphosphate + 2 reduced [2Fe-2S]-[ferredoxin] + 2 H(+) [RHEA:24488]
  dimethylallyl diphosphate + 2 oxidized [2Fe-2S]-[ferredoxin] + H2O = (2E)-4-hydroxy-3-methylbut-2-enyl diphosphate + 2 reduced [2Fe-2S]-[ferredoxin] + 2 H(+) [RHEA:24825]
